Pathway: mRNA surveillance pathway - Methanomethylophilus alvi
KEGG pathway max03015
Organism: Methanomethylophilus alvi (Prokaryotes > Archaea > Thermoplasmatota > Methanomethylophilus)
Genes are placed on KEGG's reference pathway by orthology. The organism may not use every step.
Class: Genetic Information Processing > Translation

Genes:
MMALV_13910: Eukaryotic peptide chain release factor subunit 1 [K03265]
MMALV_05030: putative cell division protein [K06965]
